Organism: Daucus carota
Source: MapMan bin assignment (PLAZA 5.0)

Genes assigned to this bin (1):
- DCAR_006199

MapMan bin: Protein biosynthesis > aminoacyl-tRNA synthetase activities > phenylalanine-tRNA ligase heterodimer > subunit alpha
Identifier: 17.2.16.1
Parent bin: Protein biosynthesis > aminoacyl-tRNA synthetase activities > phenylalanine-tRNA ligase heterodimer
